A KEGG organism pathway
Organism: Mixta theicola (Prokaryotes > Bacteria > Enterobacteria > Mixta)
The steps and any description are KEGG's general ones. This genome's genes are matched to them by orthology.

## Genes
- secY (C7M52_03102): Protein translocase subunit SecY [K03076]
- secE (C7M52_03858): Protein translocase subunit SecE [K03073]
- secG (C7M52_02980): Protein-export membrane protein SecG [K03075]
- C7M52_02363: hypothetical protein [K03072]
- C7M52_02362: hypothetical protein [K03074]
- C7M52_02364: hypothetical protein [K03210]
- yidC (C7M52_03546): Membrane protein insertase YidC [K03217]
- secA (C7M52_02683): Protein translocase subunit SecA [K03070; EC 7.4.2.8]
- secB (C7M52_03667): Protein-export protein SecB [K03071]
- secM (C7M52_02684): Secretion monitor [K13301]
- ffh (C7M52_00356): Signal recognition particle protein [K03106; EC 3.6.5.4]
- ftsY (C7M52_03250): Signal recognition particle receptor FtsY [K03110]
- tatA (C7M52_03832): Sec-independent protein translocase protein TatA [K03116]
- tatB (C7M52_03833): Sec-independent protein translocase protein TatB [K03117]
- tatC (C7M52_03834): Sec-independent protein translocase protein TatC [K03118]
- tatE (C7M52_02240): Sec-independent protein translocase protein TatE [K03425]
- lepB (C7M52_00468): Signal peptidase I [K03100; EC 3.4.21.89]
- lspA (C7M52_02735): Lipoprotein signal peptidase [K03101; EC 3.4.23.36]

The pathway described above: Protein export - Mixta theicola
KEGG pathway mthi03060
Class: Genetic Information Processing > Folding, sorting and degradation
